Organism: Robbsia andropogonis. Proteins placed by automatic annotation (unreviewed entries).

Sub-pathway: dUMP from dCTP (dUTP route)
Step 1 of 2: dCTP deaminase (EC 3.5.4.13). Genes: dcd (WM40_00020, A0A0F5K4R9)
  dCTP + H2O + H(+) = dUTP + NH4(+) [RHEA:22680]
Step 2 of 2: dUTP diphosphatase (EC 3.6.1.23). Genes: dut (WM40_16410, A0A0F5JXZ1)
  dUTP + H2O = dUMP + diphosphate + H(+) [RHEA:10248]

Pathway: dUMP biosynthesis (pyrimidine metabolism) in Robbsia andropogonis.
